FMN biosynthesis in Ectothiorhodospira haloalkaliphila

Class: Cofactor biosynthesis. Proteins placed by automatic annotation (unreviewed entries).

Sub-pathway: FMN from riboflavin (ATP route)
Step 1 of 1: riboflavin kinase (EC 2.7.1.26); FAD synthase (EC 2.7.7.2). Genes: M911_16295 (W8L9C4)
  riboflavin + ATP = FMN + ADP + H(+) [RHEA:14357]
  FMN + ATP + H(+) = FAD + diphosphate [RHEA:17237]
